Streptomycin biosynthesis in Archaeoglobus profundus DSM 5631
Subsystem of KBase model GCF_000025285.1, a genome-scale metabolic model of Archaeoglobus profundus DSM 5631. It holds 5 reactions and 5 genes.
The model file names no subsystems; reactions are grouped by the subsystem or pathway that their identifiers have in BiGG, VMH, KEGG or MetaCyc, so a group may be only a fragment of its pathway.

1. dTTP:alpha-D-glucose-1-phosphate thymidylyltransferase (rxn01675_c0), EC 2.7.7.24
   Glucose-1-phosphate + TTP ⇌ PPi + dTDPglucose  (cytosol)
   Genes: ARCPR_RS05990 and ARCPR_RS03470

2. dTDPglucose 4,6-hydro-lyase (rxn01997_c0), EC 4.2.1.46
   dTDPglucose → H2O + dTDP-4-oxo-6-deoxy-D-glucose  (cytosol)

3. dTDP-4-dehydro-6-deoxy-D-glucose 3,5-epimerase (rxn02000_c0), EC 5.1.3.13
   dTDP-4-oxo-6-deoxy-D-glucose ⇌ dTDP-4-oxo-L-rhamnose  (cytosol)
   Genes: ARCPR_RS06020

4. dTDP-6-deoxy-L-mannose:NADP+ 4-oxidoreductase (rxn02003_c0), EC 1.1.1.133
   NADP + dTDP-rhamnose ⇌ NADPH + H+ + dTDP-4-oxo-L-rhamnose  (cytosol)
   Genes: rfbD [ARCPR_RS06015]

5. 1D-myo-Inositol 3-phosphate phosphohydrolase (rxn00883_c0), EC 3.1.3.25
   H2O + Inositol 3-phosphate → Phosphate + L-Inositol  (cytosol)
   Genes: ARCPR_RS07700

Genes: ARCPR_RS06020, ARCPR_RS05990, ARCPR_RS03470, ARCPR_RS07700, rfbD